Pathway: Chloroalkane and chloroalkene degradation - Oceanotoga sp. DSM 15011
KEGG pathway ocs00625
Organism: Oceanotoga sp. DSM 15011 (Prokaryotes > Bacteria > Thermotogota > Oceanotoga)
Genes are placed on KEGG's reference pathway by orthology. The organism may not use every step.
Only part of this genome's gene assignments is listed here.
Class: Metabolism > Xenobiotics biodegradation and metabolism

[Reactions]
* Chloroacetaldehyde => Chloroacetic acid. Chloroacetaldehyde + NAD+ + H2O <=> Chloroacetic acid + NADH + H+ (R05286, EC 1.2.1.3). Catalysed by aldehyde dehydrogenase (NAD+): OF820_07050.
* trans-3-Chloro-2-propene-1-ol => trans-3-Chloroallyl aldehyde. trans-3-Chloro-2-propene-1-ol + NAD+ <=> trans-3-Chloroallyl aldehyde + NADH + H+ (R05233, EC 1.1.1.1). Catalysed by acetaldehyde dehydrogenase / alcohol dehydrogenase: adhE (OF820_07100).
* trans-3-Chloroallyl aldehyde => trans-3-Chloroacrylic acid. trans-3-Chloroallyl aldehyde + H2O <=> trans-3-Chloroacrylic acid + 2 H+ (R05237, EC 1.2.1.3). Catalysed by aldehyde dehydrogenase (NAD+): OF820_07050.
* cis-3-Chloro-2-propene-1-ol => cis-3-Chloroallyl aldehyde. cis-3-Chloro-2-propene-1-ol + NAD+ <=> cis-3-Chloroallyl aldehyde + NADH + H+ (R05234, EC 1.1.1.1). Catalysed by acetaldehyde dehydrogenase / alcohol dehydrogenase: adhE.
* cis-3-Chloroallyl aldehyde => cis-3-Chloroacrylic acid. cis-3-Chloroallyl aldehyde + H2O <=> cis-3-Chloroacrylic acid + 2 H+ (R05238, EC 1.2.1.3). Catalysed by aldehyde dehydrogenase (NAD+): OF820_07050.
* Acetylene => Ethylene. Acetylene + Reduced ferredoxin + 2 H+ + ATP + H2O <=> Ethylene + Oxidized ferredoxin + ADP + Orthophosphate (R05496, EC 1.18.6.1). Catalysed by nitrogenase iron protein NifH: OF820_02635.
